# Protein homeostasis > proteolysis > metallopeptidase activities > M8-class metalloprotease (Leishmanolysin)

Organism: Oryza brachyantha
Source: MapMan bin assignment (PLAZA 5.0)

Genes assigned to this bin (1):
- LOC102704227 (leishmanolysin homolog)

Identifier: 19.4.5.2
Parent bin: Protein homeostasis > proteolysis > metallopeptidase activities
